# Phytohormone action > abscisic acid > perception and signalling > signal transducer (AIP2)

Organism: Spirodela polyrhiza
Source: MapMan bin assignment (PLAZA 5.0)

Genes assigned to this bin (1):
- Spipo2G0032000

Identifier: 11.1.2.2
Parent bin: Phytohormone action > abscisic acid > perception and signalling
